TCA cycle variation V (plant)

Organism: Zea mays CML228
Source: MaizeGDB_E2P2_CML228 E2P2 pathway table (computationally predicted pathway/genome database)

Reaction steps:
1. (S)-malate + NAD+ => pyruvate + CO2 + NADH (EC 1.1.1.38; 1.1.1.39-RXN)
   enzyme: malate dehydrogenase (oxaloacetate-decarboxylating), encoded by Zm00022ab327910
   follows step 10
2. pyruvate + coenzyme A + NAD+ => acetyl-CoA + CO2 + NADH (EC 1.2.1; PYRUVDEH-RXN)
   no enzyme is linked to this step in the database
3. acetyl-CoA + H2O + oxaloacetate => citrate + coenzyme A + H+ (EC 2.3.3.3, 2.3.3.16, 2.3.3.1; CITSYN-RXN)
   enzyme: citrate (Re)-synthase, encoded by Zm00022ab208840, Zm00022ab208850, Zm00022ab239630, Zm00022ab242610
   follows step 11
4. citrate <=> cis-aconitate + H2O (EC 4.2.1.3; ACONITATEDEHYDR-RXN)
   no enzyme is linked to this step in the database
5. cis-aconitate + H2O <=> D-threo-isocitrate (EC 4.2.1.3; ACONITATEHYDR-RXN)
   no enzyme is linked to this step in the database
6. NAD+ + D-threo-isocitrate => 2-oxoglutarate + NADH + CO2 (EC 1.1.1.286, 1.1.1.41; ISOCITRATE-DEHYDROGENASE-NAD+-RXN)
   enzyme: isocitrate--homoisocitrate dehydrogenase, encoded by Zm00022ab009340, Zm00022ab130430, Zm00022ab185660, Zm00022ab249580, Zm00022ab338800, Zm00022ab431290
7. 2-oxoglutarate + coenzyme A + NAD+ => succinyl-CoA + CO2 + NADH (EC 1.2.1.105; 2OXOGLUTARATEDEH-RXN)
   no enzyme is linked to this step in the database
8. succinyl-CoA + ADP + phosphate <=> succinate + coenzyme A + ATP (EC 6.2.1.5; SUCCCOASYN-RXN)
   enzyme: succinate--CoA ligase (ADP-forming), encoded by Zm00022ab062600, Zm00022ab108900, Zm00022ab187050, Zm00022ab251370, Zm00022ab331240
9. a ubiquinone + succinate [in] => a ubiquinol + fumarate [in] (EC 1.3.5.1; SUCCINATE-DEHYDROGENASE-UBIQUINONE-RXN; location: inner membrane (sensu Gram-negative Bacteria))
   enzyme: succinate dehydrogenase, encoded by Zm00022ab050430, Zm00022ab055930, Zm00022ab099470, Zm00022ab119410, Zm00022ab130450, Zm00022ab175330, Zm00022ab216690, Zm00022ab221620, Zm00022ab223670, Zm00022ab231980, Zm00022ab232630, Zm00022ab265620, Zm00022ab295800, Zm00022ab296060, Zm00022ab298640, Zm00022ab304730, Zm00022ab343600, Zm00022ab364170, Zm00022ab384620
10. fumarate + H2O <=> (S)-malate (EC 4.2.1.2; FUMHYDR-RXN)
   enzyme: fumarate hydratase, encoded by Zm00022ab016180, Zm00022ab055060, Zm00022ab108560, Zm00022ab167410, Zm00022ab175750, Zm00022ab251650, Zm00022ab314230, Zm00022ab358490
11. (S)-malate + NAD+ <=> oxaloacetate + NADH + H+ (EC 1.1.1.37; MALATE-DEH-RXN)
   enzyme: (S)-malate dehydrogenase (NAD(+), oxaloacetate-forming), encoded by Zm00022ab041780, Zm00022ab046250, Zm00022ab059580, Zm00022ab075160, Zm00022ab135810, Zm00022ab159800, Zm00022ab181610, Zm00022ab224270, Zm00022ab301700, Zm00022ab309960, Zm00022ab334120, Zm00022ab349960, Zm00022ab447770

Genes (56): Zm00022ab327910, Zm00022ab208840, Zm00022ab208850, Zm00022ab239630, Zm00022ab242610, Zm00022ab009340, Zm00022ab130430, Zm00022ab185660, Zm00022ab249580, Zm00022ab338800, Zm00022ab431290, Zm00022ab062600, Zm00022ab108900, Zm00022ab187050, Zm00022ab251370, Zm00022ab331240, Zm00022ab050430, Zm00022ab055930, Zm00022ab099470, Zm00022ab119410, Zm00022ab130450, Zm00022ab175330, Zm00022ab216690, Zm00022ab221620, Zm00022ab223670, Zm00022ab231980, Zm00022ab232630, Zm00022ab265620, Zm00022ab295800, Zm00022ab296060, Zm00022ab298640, Zm00022ab304730, Zm00022ab343600, Zm00022ab364170, Zm00022ab384620, Zm00022ab016180, Zm00022ab055060, Zm00022ab108560, Zm00022ab167410, Zm00022ab175750, Zm00022ab251650, Zm00022ab314230, Zm00022ab358490, Zm00022ab041780, Zm00022ab046250, Zm00022ab059580, Zm00022ab075160, Zm00022ab135810, Zm00022ab159800, Zm00022ab181610, Zm00022ab224270, Zm00022ab301700, Zm00022ab309960, Zm00022ab334120, Zm00022ab349960, Zm00022ab447770

Identifier: PWYQT-4481
Synonyms: TCA; TCA cycle -- aerobic respiration; tricarboxylic acid cycle; citric acid cycle
Pathway class: TCA cycle
Linked pathways: pyruvate -> glycolysis IV (plant cytosol)
Evidence in the reference record: experimental
References: PMID 18223148, 20133948, 20528775, 16659908, 4337262, 7294802, 4318476

Summary (from the reference record of this pathway):
General Background The TCA pathway is a catabolic pathway of aerobic respiration. It generates energy and reducing power. Respiration is an ATP-generating process in which compounds act as electron donors through a chain of electron transfer to electron acceptors. Aerobic respiration uses oxygen as the final acceptor. Anaerobic respiration uses several organic compounds as acceptors such as fumarate, nitrate and hydrogen. During the chain of electron transfer, protons (H+) are transported outside the cytoplasmic membrane, generating a proton motive force (PMF). Upon passage of protons back into the cytoplasm, the PMF energy is captured as ATP, catalyzed by a multisubunit ATPase [PMID 15134745]. About This Pathway One of the main differences between the eukaryotic TCA cycles (including the one described in this pathway) and the prokaryotic TCA cycle is that the later contains an alternative route between malate and oxaloacetate, catalyzed by the enzyme malate:quinone oxidoreductase (EC 1.1.99.16). That enzyme is found in some bacteria, but is absence from most eukaryotes, in which the reaction is catalyzed only by the mitochondrial malate dehydrogenase (EC 1.1.1.37). Another difference concerns the enzyme isocitrate dehydrogenase. Prokaryotes possess only an isocitrate dehydrogenase (NADP-dependent) form, which supports both respiration via the TCA cycle and glutamate biosynthesis for anabolic reactions. Eukaryotes, on the other hand, have two types of the enzyme - NADP-dependent forms (EC 1.1.1.42) and NAD-dependent forms (EC 1.1.1.41). It has been shown that the NADP-dependent enzymes are involved primarily in glutamate biosynthesis, while the NAD-dependent enzymes are involved in respiration [PMID 2198251]. This pathway has an additional reaction which distinguishes it from the standard eukaryotic TCA cycle. In the other eukaryotic pathway, and also shown here, malate can cycle through the pathway first by being transformed into oxaloacetate and then citrate through the activities of malate dehydrogenase and citrate synthase. The acetyl-CoA that is used by citrate synthase is typically assumed to be derived from pyruvate that comes from glycolysis. However, in this pathway variant, the NAD-dependent malic enzymes provide an alternative source of pyruvate via oxidative decarboxylation of malate [PMID 18223148, 20528775, 7294802]. The malate is shown here as being derived from the TCA cycle, however, it can also enter the pathway from vacuolar malate reserves [PMID 18223148, 20528775]. Experiments in corn suggest that this alternative source of TCA intermediates may be especially important under conditions of high energy demand when pyruvate transport is limiting. Under these circumstances, malate can be rapidly transported into the mitochondria and can replenish pyruvate supplies [PMID 16659908]. In animal mitochondria, exogenous malate is not readily oxidized [PMID 7294802].
